ajugose biosynthesis II (galactinol-independent)

Organism: Manihot esculenta
Source: CassavaCyc table of unknown date (computationally predicted pathway/genome database)

Steps:
1. 2 raffinose => stachyose + sucrose (EC 2.4.1; RXN-8287)
   enzyme: stachyose synthase, encoded by Manes.04G160300, Manes.10G110300
2. 2 stachyose => verbascose + raffinose (EC 2.4.1; RXN-8286)
   enzyme: verbascose synthase, encoded by Manes.04G160300, Manes.10G110300
3. 2 verbascose => ajugose + stachyose (EC 2.4.1; RXN-8285)
   enzyme: ajugose synthase, encoded by Manes.04G160300, Manes.10G110300

Genes (2): Manes.04G160300, Manes.10G110300

Identifier: PWY-5343
Synonyms: verbascose biosynthesis II (galactinol-independent); ajugose biosynthesis II (via galactan:galactan galactosyltransferase)
Pathway class: Oligosaccharide Biosynthesis
Evidence in the reference record: computational

Summary (from the reference record of this pathway):
General Information: verbascose and ajugose are two members of the so-called 'raffinose series' of sucrosyl oligosaccharides (also known as raffinose family oligosaccharides, RFOs). Sucrosyl oligosaccharides represent a large portion of primary oligosaccharides in plants (defined as oligosaccharides synthesized by the action of a glycosyl transferase that mediates the transfer of a glycopyranosyl residue to either the glucopyranosyl or fructofuranosyl moiety of sucrose. They are differentiated from secondary oligosaccharides which are generated by the hydrolysis of higher oligosaccharides, polysaccharides or heterosides. For review, see ). Members of the raffinose series occur at least in traces in each plant family; it is one of the most widespread sucrosyl oligosaccharide series in flowering plants and might even be ubiquitous (see for review). This series comprises raffinose, stachyose, verbascose,ajugose (see also ajugose biosynthesis I (galactinol-dependent)) as well as several other compounds with a higher degree of polymerization (DP; the highest is a nonasaccharide; none of these higher-DP oligosaccharides in the series have not yet been named). The sugars of this series consist of α1,6-linked chains of D-galactose attached to the 6-glucosyl position of sucrose. They are synthesized in leaves, roots and tubers. Raffinose and stachyose are the two most commonly found oligosaccharides of this series (see stachyose biosynthesis). However, higher RFOs with DP are also found in certain species such as the frost-hardy Ajuga reptans, in which both short-chain and long-chain RFOs are present and have been speculated to act as antifreeze or antisalt agents [PMID 12232288, 12228647, 12223871, 10758476]. The biosynthesis of higher-DP RFOs appears to occurs via two routes: one is dependent on galactinol, and requires enzymes similar to that of the stachyose biosynthesis pathway, the other does not appear to require galactinol (this pathway). This latter route has been discovered recently [PMID 12232288, 12060258]. Enzymes of the pathway: A single enzyme has been described that can catalyze all the polymerization steps of this pathway. This enzyme, galactan:galactan galactosyltransferase, catalyzes the chain elongation of RFOs by transferring a terminal α-galactosyl residue from one RFO molecule to another instead of using galactinol as galactosyl donor [PMID 12060258, 15034167].
